O-Antigen nucleotide sugar biosynthesis - Candidatus Nitrosacidococcus tergens
KEGG pathway ntg00541
Organism: Candidatus Nitrosacidococcus tergens (Prokaryotes > Bacteria > other Gammaproteobacteria > Nitrosacidococcus)
Projected from a reference pathway through KEGG orthologs, so not all of it need apply to this organism.
Only part of this genome's gene assignments is listed here.
Class: Metabolism > Glycan biosynthesis and metabolism

CMP-KDO biosynthesis, ribulose-5P => CMP-KDO (module M00063, complete in this genome)
Step 1: D-Ribulose 5-phosphate <=> D-Arabinose 5-phosphate. D-Arabinose 5-phosphate <=> D-Ribulose 5-phosphate (R01530, EC 5.3.1.13). Catalysed by arabinose-5-phosphate isomerase: kdsD (NSCAC_1577).
Step 2: D-Arabinose 5-phosphate => 3-Deoxy-D-manno-octulosonate 8-phosphate. 3-Deoxy-D-manno-octulosonate 8-phosphate + Orthophosphate <=> Phosphoenolpyruvate + D-Arabinose 5-phosphate + H2O (R03254, EC 2.5.1.55). Catalysed by 2-dehydro-3-deoxyphosphooctonate aldolase (KDO 8-P synthase): kdsA (NSCAC_0795).
Step 3: 3-Deoxy-D-manno-octulosonate 8-phosphate => 3-Deoxy-D-manno-octulosonate. 3-Deoxy-D-manno-octulosonate 8-phosphate + H2O <=> 3-Deoxy-D-manno-octulosonate + Orthophosphate (R03350, EC 3.1.3.45). Catalysed by 3-deoxy-D-manno-octulosonate 8-phosphate phosphatase (KDO 8-P phosphatase): kdsC (NSCAC_1578).
Step 4: 3-Deoxy-D-manno-octulosonate => CMP-3-deoxy-D-manno-octulosonate. CTP + 3-Deoxy-D-manno-octulosonate <=> Diphosphate + CMP-3-deoxy-D-manno-octulosonate (R03351, EC 2.7.7.38). Catalysed by 3-deoxy-manno-octulosonate cytidylyltransferase (CMP-KDO synthetase): kdsB (NSCAC_1396).

ADP-LDmanHep biosynthesis, sedoheptulose-7P => ADP-LDmanHep (module M00064, complete in this genome)
Step 1: Sedoheptulose 7-phosphate <=> D-glycero-beta-D-manno-Heptose 7-phosphate (R05645, EC 5.3.1.28). Catalysed by D-sedoheptulose 7-phosphate isomerase: yraO (NSCAC_1431).
Step 2: D-glycero-beta-D-manno-Heptose 7-phosphate => D-glycero-beta-D-manno-Heptose 1,7-bisphosphate. ATP + D-glycero-beta-D-manno-Heptose 7-phosphate <=> ADP + D-glycero-beta-D-manno-Heptose 1,7-bisphosphate (R05646, EC 2.7.1.167). Catalysed by D-beta-D-heptose 7-phosphate kinase / D-beta-D-heptose 1-phosphate adenosyltransferase: rfaE (NSCAC_0170).
Step 3: D-glycero-beta-D-manno-Heptose 1,7-bisphosphate => D-glycero-beta-D-manno-Heptose 1-phosphate. Reaction R05647.
Step 4: D-glycero-beta-D-manno-Heptose 1-phosphate => ADP-D-glycero-beta-D-manno-heptose. ATP + D-glycero-beta-D-manno-Heptose 1-phosphate <=> Diphosphate + ADP-D-glycero-beta-D-manno-heptose (R05644, EC 2.7.7.70). Catalysed by D-beta-D-heptose 7-phosphate kinase / D-beta-D-heptose 1-phosphate adenosyltransferase: rfaE.
Step 5: ADP-D-glycero-beta-D-manno-heptose <=> ADP-L-glycero-beta-D-manno-heptose (R05176, EC 5.1.3.20). Catalysed by ADP-L-glycero-D-manno-heptose 6-epimerase: waaD (NSCAC_0169).

dTDP-L-Rha biosynthesis, Glc-1P => dTDP-L-Rha (module M00793, complete in this genome)
Step 1: D-Glucose 1-phosphate => dTDP-glucose. dTTP + D-Glucose 1-phosphate <=> Diphosphate + dTDP-glucose (R02328, EC 2.7.7.24). Catalysed by glucose-1-phosphate thymidylyltransferase: rmlA (NSCAC_1314).
Step 2: dTDP-glucose => dTDP-4-oxo-6-deoxy-D-glucose. dTDP-glucose <=> dTDP-4-oxo-6-deoxy-D-glucose + H2O (R06513, EC 4.2.1.46). Catalysed by dTDP-glucose 4,6-dehydratase: rmlB (NSCAC_1315).
Step 3: dTDP-4-oxo-6-deoxy-D-glucose <=> dTDP-4-dehydro-beta-L-rhamnose (R06514, EC 5.1.3.13). Catalysed by dTDP-4-dehydrorhamnose 3,5-epimerase: rmlC (NSCAC_1313).
Step 4: dTDP-4-dehydro-beta-L-rhamnose => dTDP-L-rhamnose. dTDP-L-rhamnose + NADP+ <=> dTDP-4-dehydro-beta-L-rhamnose + NADPH + H+ (R02777, EC 1.1.1.133). Catalysed by dTDP-4-dehydrorhamnose reductase: rmlD (NSCAC_1312).

GDP-L-Fuc biosynthesis, GDP-Man => GDP-L-Fuc (module M01016, complete in this genome)
Step 1: GDP-mannose => GDP-4-dehydro-6-deoxy-D-mannose. GDP-mannose <=> GDP-4-dehydro-6-deoxy-D-mannose + H2O (R00888, EC 4.2.1.47). Catalysed by GDPmannose 4,6-dehydratase: gmd (NSCAC_0859).
Step 2: GDP-4-dehydro-6-deoxy-D-mannose => GDP-L-fucose. GDP-L-fucose + NADP+ <=> GDP-4-dehydro-6-deoxy-D-mannose + NADPH + H+ (R05692, EC 1.1.1.271). Catalysed by GDP-L-fucose synthase: fcl (NSCAC_0511).

Further reactions
* UDP-glucose => UDP-glucuronate. UDP-glucose + H2O + 2 NAD+ <=> UDP-glucuronate + 2 NADH + 2 H+ (R00286, EC 1.1.1.22). Catalysed by UDPglucose 6-dehydrogenase: udg (NSCAC_1364).
* Sedoheptulose 7-phosphate <=> D-glycero-alpha-D-manno-Heptose 7-phosphate (R09769, EC 5.3.1.28). Catalysed by D-sedoheptulose 7-phosphate isomerase: yraO.
* UDP-N-acetyl-alpha-D-glucosamine <=> UDP-N-acetyl-D-mannosamine (R00420, EC 5.1.3.14). Catalysed by UDP-N-acetylglucosamine 2-epimerase (non-hydrolysing): wecB (NSCAC_1338).
* D-Mannose 1-phosphate <=> GDP-mannose. GTP + D-Mannose 1-phosphate <=> Diphosphate + GDP-mannose (R00885, EC 2.7.7.13). Catalysed by mannose-1-phosphate guanylyltransferase / mannose-6-phosphate isomerase: manC (NSCAC_1259).
* D-Glucose 1-phosphate <=> UDP-glucose. UTP + D-Glucose 1-phosphate <=> Diphosphate + UDP-glucose (R00289, EC 2.7.7.9). Catalysed by UTP--glucose-1-phosphate uridylyltransferase: galU (NSCAC_0386).
* N-Acetyl-alpha-D-glucosamine 1-phosphate => UDP-N-acetyl-alpha-D-glucosamine. UTP + N-Acetyl-alpha-D-glucosamine 1-phosphate <=> Diphosphate + UDP-N-acetyl-alpha-D-glucosamine (R00416, EC 2.7.7.23). Catalysed by bifunctional UDP-N-acetylglucosamine pyrophosphorylase / glucosamine-1-phosphate N-acetyltransferase: glmU (NSCAC_1766).

Modules complete in this genome
* CMP-KDO biosynthesis, ribulose-5P => CMP-KDO (M00063)
* ADP-LDmanHep biosynthesis, sedoheptulose-7P => ADP-LDmanHep (M00064)
* dTDP-L-Rha biosynthesis, Glc-1P => dTDP-L-Rha (M00793)
* GDP-L-Fuc biosynthesis, GDP-Man => GDP-L-Fuc (M01016)
